RNA processing > RNA 3'-end processing > mRNA polyadenylation
Eucalyptus grandis, MapMan bin assignment (PLAZA 5.0)

Identifier: 16.3.1
Parent bin: RNA processing > RNA 3'-end processing
Child terms with annotated genes: RNA processing > RNA 3'-end processing > mRNA polyadenylation > poly(A) RNA polymerase activity (5); RNA processing > RNA 3'-end processing > mRNA polyadenylation > Cleavage and Polyadenylation Specificity Factor (CPSF) complex (14); RNA processing > RNA 3'-end processing > mRNA polyadenylation > Cleavage Stimulatory Factor (CstF) complex (4); RNA processing > RNA 3'-end processing > mRNA polyadenylation > Cleavage Factor I (CF-Im) complex (4); RNA processing > RNA 3'-end processing > mRNA polyadenylation > Cleavage Factor II (CF-IIm) complex (3)

RNA processing > RNA 3'-end processing > mRNA polyadenylation > poly(A) RNA polymerase activity (5):
LOC104418311, LOC104419895, LOC104423071, LOC104425805, LOC104450087

RNA processing > RNA 3'-end processing > mRNA polyadenylation > Cleavage and Polyadenylation Specificity Factor (CPSF) complex (14):
- LOC104452614 (cleavage and polyadenylation specificity factor subunit 3-I)
- LOC104436103 (FIP1[V]-like protein)
- LOC104452616 (cleavage and polyadenylation specificity factor subunit 3-I)
- LOC104443671 (E3 ubiquitin ligase PQT3-like)
- LOC104433139 (symplekin)
- LOC104424427 (cleavage and polyadenylation specificity factor subunit 2)
- LOC104453658 (cleavage and polyadenylation specificity factor subunit 3-II)
- LOC104452615 (cleavage and polyadenylation specificity factor subunit 3-I)
- Eucgr.B02805
- LOC104444897 (30-kDa cleavage and polyadenylation specificity factor 30)
- Eucgr.F02176
- LOC104454545 (flowering time control protein FY)
- LOC104449207 (uncharacterized LOC104449207)
- LOC104424329 (cleavage and polyadenylation specificity factor subunit 1)

RNA processing > RNA 3'-end processing > mRNA polyadenylation > Cleavage Stimulatory Factor (CstF) complex (4):
- LOC104451957 (cleavage stimulating factor 64)
- LOC104425791 (bromodomain-containing protein 4)
- LOC104426027 (cleavage stimulation factor subunit 50)
- LOC104426832 (cleavage stimulation factor subunit 77)

RNA processing > RNA 3'-end processing > mRNA polyadenylation > Cleavage Factor I (CF-Im) complex (4):
- LOC104438066 (pre-mRNA cleavage factor Im 25 kDa subunit 1)
- LOC104448901 (pre-mRNA cleavage factor Im 25 kDa subunit 2)
- LOC104443464 (pre-mRNA cleavage factor Im 25 kDa subunit 2)
- LOC104450422 (uncharacterized PE-PGRS family protein PE_PGRS54)

RNA processing > RNA 3'-end processing > mRNA polyadenylation > Cleavage Factor II (CF-IIm) complex (3):
LOC104419345, LOC104438418, LOC104441387
